One subsystem of EMBL GEMs Blastopirellula marina DSM 3645, a genome-scale metabolic model of Blastopirellula marina DSM 3645: 4 reactions and 2 genes.
The model file names no subsystems; reactions are grouped by the subsystem or pathway that their identifiers have in BiGG, VMH, KEGG or MetaCyc, so a group may be only a fragment of its pathway.

reaction | equation | compartment | EC | gene rule | PMID
Betaine-aldehyde dehydrogenase | Betaine aldehyde + H2O + NAD+ -> Glycine betaine + 2 H+ + NADH | cytosol | 1.2.1.8 | WP_002651183.1 | -
Betaine-homocysteine S-methyltransferase | Glycine betaine + L-Homocysteine -> L-Methionine + N,N-Dimethylglycine | cytosol | 2.1.1.5 | - | -
DMGDH | FAD + H2O + N,N-Dimethylglycine <-> FADH2 + Formaldehyde + Sarcosine | cytosol | - | - | -
L-cysteine | Hydrogen sulfide + L-Serine -> L-Cysteine + H2O | cytosol | 4.2.1.22 | WP_050769424.1 | -

Genes: WP_002651183.1, WP_050769424.1

Subsystem: Glycine, serine and threonine metabolism